Organism: Tepidanaerobacter syntrophicus. Proteins placed by automatic annotation (unreviewed entries).

Sub-pathway: spermidine from putrescine
Step 1 of 1: spermidine synthase (EC 2.5.1.16). Genes: speE (TSYNT_6342, A0A0U9HE49), speE (TSYNT_9413, A0A0U9HHH4)
  S-adenosyl 3-(methylsulfanyl)propylamine + putrescine = S-methyl-5'-thioadenosine + spermidine + H(+) [RHEA:12721]

Pathway: spermidine biosynthesis (amine and polyamine biosynthesis) in Tepidanaerobacter syntrophicus.
